Organism: Callithrix jacchus

Receptors in cell-cell communication lists:
1. IGF1R: listed by ConnectomeDB2025; inferred from the human pair; PMID 1852007
2. ITGA6: listed by ConnectomeDB2025; inferred from the human pair; PMID 22351760
3. ITGAV: listed by ConnectomeDB2025; inferred from the human pair; PMID 19578119
4. ITGB3: listed by ConnectomeDB2025; inferred from the human pair; PMID 19578119
5. ITGB4: listed by ConnectomeDB2025; inferred from the human pair; PMID 22351760

Ligand: IGF1